Organism: Gordonia aichiensis NBRC 108223. Proteins placed by automatic annotation (unreviewed entries).

Sub-pathway: sn-glycerol 3-phosphate from glycerol
Step 1 of 1: glycerol kinase (EC 2.7.1.30). Genes: glpK (GOACH_28_00060, L7KSI1)
  glycerol + ATP = sn-glycerol 3-phosphate + ADP + H(+) [RHEA:21644]

Pathway: glycerol degradation via glycerol kinase pathway (polyol metabolism) in Gordonia aichiensis NBRC 108223.
